Cell wall organisation > cutin and suberin > cuticular lipid formation > alkane-forming pathway > CER1-CER3 alkane-forming complex > aldehyde decarbonylase component CER1
Zea mays, MapMan bin assignment (PLAZA 5.0)

Identifier: 21.9.1.7.1.1
Parent bin: Cell wall organisation > cutin and suberin > cuticular lipid formation > alkane-forming pathway > CER1-CER3 alkane-forming complex

Genes assigned to this bin (3):
- LOC100273712 (uncharacterized LOC100273712)
- LOC100280261 (uncharacterized LOC100280261)
- LOC100382841 (uncharacterized LOC100382841)
